# MELO3C002236 targets

Organism: Cucumis melo
Source: PlantRegMap
Method: promoter scan with the factor's binding motif, no further support

Genes with the motif in their promoter (531):
MELO3C002160, MELO3C005680, MELO3C019292, MELO3C007628, MELO3C016016, MELO3C024375, MELO3C003125, MELO3C020140, MELO3C016307, MELO3C009806, MELO3C003593, MELO3C006446, MELO3C020304, MELO3C005584, MELO3C013516, MELO3C018764, MELO3C016168, MELO3C026803, MELO3C009655, MELO3C010944, MELO3C000283, MELO3C024671, MELO3C021288, MELO3C018620, MELO3C008276,
MELO3C005119, MELO3C005496, MELO3C021369, MELO3C014443, MELO3C014766, MELO3C004855, MELO3C012356, MELO3C015363, MELO3C004706, MELO3C000418, MELO3C011610, MELO3C023394, MELO3C013356, MELO3C020032, MELO3C000085, MELO3C019935, MELO3C018559, MELO3C019519, MELO3C017206, MELO3C011352, MELO3C025667, MELO3C007324, MELO3C026569, MELO3C023478, MELO3C006243,
MELO3C015649, MELO3C009579, MELO3C021353, MELO3C025507, MELO3C026331, MELO3C005965, MELO3C015732, MELO3C025549, MELO3C014803, MELO3C016736, MELO3C004552, MELO3C014042, MELO3C008761, MELO3C010988, MELO3C004806, MELO3C013010, MELO3C005377, MELO3C004225, MELO3C006250, MELO3C026901, MELO3C021704, MELO3C009537, MELO3C019579, MELO3C012982, MELO3C017462,
MELO3C017342, MELO3C026220, MELO3C022414, MELO3C002541, MELO3C021399, MELO3C016311, MELO3C003774, MELO3C015927, MELO3C024406, MELO3C015208, MELO3C011374, MELO3C006251, MELO3C016806, MELO3C026749, MELO3C024178, MELO3C022529, MELO3C003129, MELO3C003498, MELO3C026578, MELO3C019273, MELO3C012072, MELO3C023414, MELO3C025794, MELO3C020001, MELO3C020639,
MELO3C013480, MELO3C018940, MELO3C025870, MELO3C024882, MELO3C006512, MELO3C023673, MELO3C017078, MELO3C027142, MELO3C003980, MELO3C014639, MELO3C016373, MELO3C002800, MELO3C004476, MELO3C007736, MELO3C003863, MELO3C017697, MELO3C018985, MELO3C021316, MELO3C002337, MELO3C003821, MELO3C006995, MELO3C009793, MELO3C019568, MELO3C023994, MELO3C021470,
MELO3C012969, MELO3C018021, MELO3C022710, MELO3C021574, MELO3C021166, MELO3C025053, MELO3C021926, MELO3C025907, MELO3C026002, MELO3C010763, MELO3C020614, MELO3C025646, MELO3C016147, MELO3C015351, MELO3C026013, MELO3C022569, MELO3C025735, MELO3C007407, MELO3C005381, MELO3C026508, MELO3C006157, MELO3C002146, MELO3C024707, MELO3C024282, MELO3C018779,
MELO3C018836, MELO3C007992, MELO3C012149, MELO3C017250, MELO3C021390, MELO3C009913, MELO3C014808, MELO3C006903, MELO3C009657, MELO3C011219, MELO3C008037, MELO3C013686, MELO3C016310, MELO3C011644, MELO3C025220, MELO3C024325, MELO3C024904, MELO3C006827, MELO3C021398, MELO3C010910, MELO3C010911, MELO3C017036, MELO3C024774, MELO3C004429, MELO3C013691,
MELO3C017031, MELO3C016521, MELO3C025286, MELO3C009475, MELO3C017228, MELO3C010931, MELO3C013393, MELO3C018563, MELO3C006285, MELO3C006529, MELO3C025721, MELO3C011847, MELO3C005519, MELO3C008388, MELO3C019518, MELO3C017558, MELO3C012974, MELO3C003638, MELO3C022676, MELO3C017287, MELO3C012990, MELO3C016483, MELO3C011353, MELO3C004849, MELO3C007238,
MELO3C003493, MELO3C018135, MELO3C023600, MELO3C007336, MELO3C018941, MELO3C012677, MELO3C013751, MELO3C023941, MELO3C020948, MELO3C019296, MELO3C015886, MELO3C015053, MELO3C005314, MELO3C022680, MELO3C016753, MELO3C008840, MELO3C018816, MELO3C023404, MELO3C001946, MELO3C012493, MELO3C004444, MELO3C008530, MELO3C012452, MELO3C022677, MELO3C004448,
MELO3C005754, MELO3C006654, MELO3C005408, MELO3C005302, MELO3C011940, MELO3C016737, MELO3C013752, MELO3C016066, MELO3C011154, MELO3C007863, MELO3C017029, MELO3C018732, MELO3C013643, MELO3C007667, MELO3C008612, MELO3C011458, MELO3C020107, MELO3C010194, MELO3C026801, MELO3C023942, MELO3C006019, MELO3C020551, MELO3C021436, MELO3C019089, MELO3C005447,
MELO3C014115, MELO3C004633, MELO3C003329, MELO3C021579, MELO3C021272, MELO3C023955, MELO3C006064, MELO3C017089, MELO3C023046, MELO3C009338, MELO3C025532, MELO3C016472, MELO3C004624, MELO3C012343, MELO3C014171, MELO3C000616, MELO3C008940, MELO3C010208, MELO3C012219, MELO3C017990, MELO3C011961, MELO3C012412, MELO3C016116, MELO3C002214, MELO3C008160,
MELO3C018111, MELO3C026957, MELO3C009960, MELO3C004411, MELO3C015761, MELO3C017796, MELO3C006321, MELO3C022419, MELO3C012726, MELO3C013042, MELO3C003393, MELO3C023818, MELO3C015192, MELO3C017037, MELO3C011531, MELO3C016062, MELO3C022092, MELO3C017258, MELO3C011673, MELO3C010943, MELO3C026360, MELO3C024816, MELO3C019690, MELO3C012624, MELO3C007290,
MELO3C016443, MELO3C013912, MELO3C026251, MELO3C017454, MELO3C023888, MELO3C004958, MELO3C014483, MELO3C002676, MELO3C023798, MELO3C007645, MELO3C015516, MELO3C011571, MELO3C003647, MELO3C021381, MELO3C026680, MELO3C022309, MELO3C006696, MELO3C013438, MELO3C025473, MELO3C016278, MELO3C017638, MELO3C011995, MELO3C022754, MELO3C013436, MELO3C019512,
MELO3C006024, MELO3C022058, MELO3C014503, MELO3C021410, MELO3C008829, MELO3C011109, MELO3C006491, MELO3C021769, MELO3C005217, MELO3C004596, MELO3C002670, MELO3C022411, MELO3C010511, MELO3C007383, MELO3C012299, MELO3C014531, MELO3C002917, MELO3C019653, MELO3C002601, MELO3C008195, MELO3C011889, MELO3C024407, MELO3C006180, MELO3C005455, MELO3C023728,
MELO3C009682, MELO3C025722, MELO3C021130, MELO3C022094, MELO3C006121, MELO3C008078, MELO3C023145, MELO3C008864, MELO3C016998, MELO3C017337, MELO3C008038, MELO3C010308, MELO3C003716, MELO3C003833, MELO3C025591, MELO3C002348, MELO3C005349, MELO3C003330, MELO3C013019, MELO3C009257, MELO3C023979, MELO3C004338, MELO3C024373, MELO3C025953, MELO3C010823,
MELO3C003715, MELO3C007145, MELO3C022742, MELO3C012385, MELO3C023485, MELO3C013486, MELO3C000668, MELO3C000424, MELO3C002299, MELO3C012139, MELO3C021047, MELO3C008103, MELO3C022371, MELO3C004381, MELO3C007836, MELO3C006324, MELO3C006284, MELO3C008076, MELO3C014317, MELO3C026202, MELO3C009423, MELO3C007655, MELO3C021261, MELO3C000271, MELO3C017476,
MELO3C009536, MELO3C002226, MELO3C004512, MELO3C024788, MELO3C017145, MELO3C020031, MELO3C019265, MELO3C019071, MELO3C025103, MELO3C012349, MELO3C026822, MELO3C015695, MELO3C005330, MELO3C016422, MELO3C007633, MELO3C003652, MELO3C006861, MELO3C006291, MELO3C017847, MELO3C024335, MELO3C007782, MELO3C002955, MELO3C004928, MELO3C026949, MELO3C016013,
MELO3C004301, MELO3C019417, MELO3C011029, MELO3C002362, MELO3C024340, MELO3C006050, MELO3C009020, MELO3C011875, MELO3C018558, MELO3C020815, MELO3C007254, MELO3C002697, MELO3C011190, MELO3C011567, MELO3C020859, MELO3C026209, MELO3C003601, MELO3C025334, MELO3C002669, MELO3C009134, MELO3C003884, MELO3C008839, MELO3C025727, MELO3C024513, MELO3C020885,
MELO3C002363, MELO3C009954, MELO3C007520, MELO3C012301, MELO3C016246, MELO3C003782, MELO3C011016, MELO3C003328, MELO3C002253, MELO3C008475, MELO3C021153, MELO3C022779, MELO3C002320, MELO3C012374, MELO3C010927, MELO3C023094, MELO3C020860, MELO3C005903, MELO3C019510, MELO3C007929, MELO3C024029, MELO3C019708, MELO3C003035, MELO3C011909, MELO3C020559,
MELO3C000583, MELO3C016418, MELO3C002303, MELO3C011935, MELO3C012906, MELO3C006370, MELO3C009313, MELO3C008835, MELO3C021762, MELO3C015976, MELO3C013038, MELO3C009609, MELO3C007688, MELO3C017158, MELO3C023534, MELO3C008216, MELO3C003785, MELO3C024838, MELO3C023469, MELO3C015235, MELO3C000489, MELO3C021180, MELO3C020854, MELO3C023533, MELO3C012865,
MELO3C014397, MELO3C016837, MELO3C002093, MELO3C007144, MELO3C006202, MELO3C003478, MELO3C022330, MELO3C014908, MELO3C018025, MELO3C027247, MELO3C023416, MELO3C017780, MELO3C003434, MELO3C008481, MELO3C011333, MELO3C012380, MELO3C015926, MELO3C012231, MELO3C011287, MELO3C023083, MELO3C012176, MELO3C021539, MELO3C010498, MELO3C004336, MELO3C003106,
MELO3C006858, MELO3C024231, MELO3C005276, MELO3C015227, MELO3C015745, MELO3C010882
